LPS core biosynthesis in Pseudomonas taeanensis MS-3

Class: Bacterial outer membrane biogenesis. Proteins placed by automatic annotation (unreviewed entries).

Member: D-glycero-beta-D-manno-heptose 1-phosphate adenylyltransferase (EC 2.7.7.70); D-glycero-beta-D-manno-heptose-7-phosphate kinase (EC 2.7.1.167). Genes: hldE (TMS3_0105755, A0A0A1YQE8)
  D-glycero-beta-D-manno-heptose 1-phosphate + ATP + H(+) = ADP-D-glycero-beta-D-manno-heptose + diphosphate [RHEA:27465]
  D-glycero-beta-D-manno-heptose 7-phosphate + ATP = D-glycero-beta-D-manno-heptose 1,7-bisphosphate + ADP + H(+) [RHEA:27473]
Member: lipid IVA 3-deoxy-D-manno-octulosonic acid transferase (EC 2.4.99.12). Genes: TMS3_0105790 (A0A0A1YQF0)
  lipid IVA (E. coli) + CMP-3-deoxy-beta-D-manno-octulosonate = alpha-Kdo-(2->6)-lipid IVA (E. coli) + CMP + H(+) [RHEA:28066]
Other members. Genes: TMS3_0105680 (A0A0A1YNF1)
